Metabolic network rhea_SCHMA of Schistosoma mansoni (Blood fluke): one group of reactions.

- hexokinase: beta-D-fructose 6-phosphate + ADP + H(+) <=> D-fructose + ATP [generic compartment 1]. Genes: Smp_043030
- taurocyamine kinase: ADP + H(+) + N-phosphotaurocyamine <=> ATP + taurocyamine [generic compartment 1]. Genes: Smp_194770
- nucleoside-diphosphate kinase: ADP + a ribonucleoside 5'-triphosphate <=> ATP + a ribonucleoside 5'-diphosphate [generic compartment 1]. Genes: NDK_SCHMA
- hexokinase: ADP + a D-hexose 6-phosphate <=> ATP + a D-hexose [generic compartment 1]. Genes: Smp_043030
- nucleoside-diphosphate kinase: ADP + a 2'-deoxyribonucleoside 5'-triphosphate <=> ATP + a 2'-deoxyribonucleoside 5'-diphosphate [generic compartment 1]. Genes: NDK_SCHMA
- nucleoside-diphosphate kinase: GDP + ATP <=> GTP + ADP [generic compartment 1]. Genes: NDK_SCHMA
- phosphoglycerate kinase: (2R)-3-phospho-glyceroyl phosphate + ADP <=> ATP + (2R)-3-phosphoglycerate [generic compartment 1]. Genes: PGK
- 6-phosphofructokinase: beta-D-fructose 6-phosphate + ATP <=> ADP + beta-D-fructose 1,6-bisphosphate + H(+) [generic compartment 1]. Genes: PFK
- hexokinase: ADP + alpha-D-mannose 6-phosphate + H(+) <=> D-mannose + ATP [generic compartment 1]. Genes: Smp_043030
- hexokinase: ADP + D-glucose 6-phosphate + H(+) <=> D-glucose + ATP [generic compartment 1]. Genes: Smp_043030
- 2 ADP <=> AMP + ATP [generic compartment 1]. Genes: KAD1_SCHMA or KAD2_SCHMA or KAD_SCHMA

Group: Transferases: transferring phosphorus-containing groups (EC 2.7)
